EMBL GEMs Thalassobius gelatinovorus CECT 4357: Aromatic Compounds Degradation, B Ketoadipate pathway
Organism: Thalassobius gelatinovorus CECT 4357
13 reactions and 9 genes.
The model file names no subsystems; reactions are grouped by the subsystem or pathway that their identifiers have in BiGG, VMH, KEGG or MetaCyc, so a group may be only a fragment of its pathway.

1. 4 hydroxybenzoate NADPHoxygen oxidoreductase  3 hydroxylating, EC 1.14.13.33
   4-Hydroxybenzoate + H+ + NADPH + O2 -> H2O + NADP+ + 3,4-Dihydroxybenzoate  (cytosol)
   Genes: WP_058261984.1

2. Protocatechuate 3 4 dioxygenase, EC 1.13.11.3
   O2 + 3,4-Dihydroxybenzoate -> 2 H+ + Cis,cis-Butadiene-1,2,4-tricarboxylate  (cytosol)

3. MUCCY kt, EC 5.5.1.2
   H+ + Cis,cis-Butadiene-1,2,4-tricarboxylate -> 4-Carboxymuconolactone  (cytosol)
   Genes: WP_058262196.1

4. 4CMLCL kt, EC 4.1.1.44
   H+ + 4-Carboxymuconolactone -> CO2 + 5-Oxo-4,5-dihydrofuran-2-acetate  (cytosol)

5. 3-oxoadipate enol-lactone hydrolase, EC 3.1.1.24
   H2O + 5-Oxo-4,5-dihydrofuran-2-acetate -> H+ + 3-Oxoadipate  (cytosol)
   Genes: WP_058262993.1

6. 3-oxoadipate CoA-transferase, EC 2.8.3.6
   Succinyl-CoA + 3-Oxoadipate -> 3-Oxoadipyl-CoA + Succinate  (cytosol)
   Genes: WP_058262066.1 and WP_058262067.1

7. Feruloyl coenzyme A synthetase  AMP forming, EC 6.2.1.12
   ATP + CoA + 3,4-Dihydroxy-trans-cinnamate -> AMP + Diphosphate + Caffeoyl-CoA  (cytosol)
   Genes: WP_058261979.1

8. Enoyl CoA hydratasealdolase
   H2O + Caffeoyl-CoA -> Acetyl-CoA + 3,4-dihydroxybenzaldehyde  (cytosol)

9. VNDH 3
   H2O + NAD+ + 3,4-dihydroxybenzaldehyde -> 2 H+ + NADH + 3,4-Dihydroxybenzoate  (cytosol)
   Genes: WP_058261425.1

10. Feruloyl coenzyme A synthetase  AMP forming, EC 6.2.1.34
   ATP + CoA + Ferulate -> AMP + Diphosphate + Feruloyl-CoA  (cytosol)
   Genes: WP_058261979.1

11. Enoyl coa hydratasealdolase, EC 4.1.2.41
   H2O + Feruloyl-CoA -> Acetyl-CoA + Vanillin  (cytosol)

12. VanillinNAD oxidoreductase, EC 1.2.1.67
   H2O + NAD+ + Vanillin -> 2 H+ + NADH + Vanillate  (cytosol)
   Genes: WP_058261425.1

13. Vanillateoxygen oxidoreductase  demethylating, EC 1.14.13.82
   H+ + NADH + O2 + Vanillate -> Formaldehyde + H2O + NAD+ + 3,4-Dihydroxybenzoate  (cytosol)
   Genes: WP_058262538.1 and WP_082644064.1

Genes: WP_058262066.1, WP_058262067.1, WP_058261984.1, WP_058261979.1, WP_058262196.1, WP_058262993.1, WP_058261425.1, WP_058262538.1, WP_082644064.1